Organism: Arabidopsis thaliana

Inferred computationally, by protein orthology, from the curated rice pathway; names of forms and residue numbers follow that pathway's proteins.

Steps in order:

(1) Cyanate lyase
HCO3- + cyanate + H+ → CO2 + carbamate
Location: cytosol
Catalysed by: CYN, cyanate hydratase activity (EC 4.2.1.104)
Where:
  HCO3- = hydrogencarbonate
Followed by: step 2

(2) carbonic anhydrase
CO2 + H2O → HCO3-
Location: cytosol
Catalysed by: carbonate dehydratase, carbonate dehydratase activity (EC 4.2.1.1)
Where:
  carbonate dehydratase = any of ACA1, Homologues of carbonic anhydrase (LOC_OS01G45274), Homologues of carbonic anhydrase (LOC_OS09G28910)
  Homologues of carbonic anhydrase (LOC_OS01G45274) = any of CA2, BCA3, BCA4, CA1
  Homologues of carbonic anhydrase (LOC_OS09G28910) = any of BCA6, BCA5

Genes (8): ACA1, BCA3, BCA4, BCA5, BCA6, CA1, CA2, CYN

These steps make up the pathway: Cyanate degradation
Plant Reactome R-ATH-1119586; GO: cyanate catabolic process (GO:0009440)

Parent pathway: Inorganic nutrients metabolism